AMP biosynthesis via de novo pathway in Nesterenkonia sphaerica

Class: Purine metabolism. Proteins placed by automatic annotation (unreviewed entries).

Sub-pathway: AMP from IMP
Step 1 of 2: adenylosuccinate synthase (EC 6.3.4.4). Genes: purA (FEF27_09155, A0A5R9A8H2)
  IMP + L-aspartate + GTP = N(6)-(1,2-dicarboxyethyl)-AMP + GDP + phosphate + 2 H(+) [RHEA:15753]
